Phosphatidylinositol phosphate biosynthesis in Modestobacter muralis

Class: Phospholipid metabolism. Proteins placed by automatic annotation (unreviewed entries).

Member. Genes: GCU67_18910 (A0A6P0EX04)
  1,2-di-(9Z-octadecenoyl)-sn-glycero-3-cytidine-5'-diphosphate + 1D-myo-inositol 3-phosphate = 1,2-di-(9Z-octadecenoyl)-sn-glycero-3-phospho-(1D-myo-inositol-3-phosphate) + CMP + H(+) [RHEA:61216]
  a CDP-1,2-diacyl-sn-glycerol + 1D-myo-inositol 3-phosphate = a 1,2-diacyl-sn-glycero-3-phospho-(1D-myo-inositol-3-phosphate) + CMP + H(+) [RHEA:60504]
